Mismatch repair - Oxyura jamaicensis (ruddy duck)
KEGG pathway oja03430
Organism: Oxyura jamaicensis (ruddy duck) (Eukaryotes > Animals > Birds > Anseriformes)
Projected from a reference pathway through KEGG orthologs, so not all of it need apply to this organism.
Only part of this genome's gene assignments is listed here.
Class: Genetic Information Processing > Replication and repair

Genes
POLD3 (118176746): DNA polymerase delta subunit 3 [K03504]
PCNA (118177338): proliferating cell nuclear antigen [K04802]
RPA1 (118176135): replication factor A1 [K07466]
MLH1 (118161223): DNA mismatch repair protein MLH1 [K08734]
MSH2 (118163975): DNA mismatch repair protein MSH2 [K08735]
MSH3 (118155950): DNA mismatch repair protein MSH3 [K08736]
MSH6 (118163974): DNA mismatch repair protein MSH6 [K08737]
RPA3 (118161598): replication factor A3 [K10740]
RFC1 (118166825): replication factor C subunit 1 [K10754]
RFC4 (118171645): replication factor C subunit 2/4 [K10755]
RFC2 (118176416): replication factor C subunit 2/4 [K10755]
RFC3 (118166002): replication factor C subunit 3/5 [K10756]
RFC5 (118174963): replication factor C subunit 3/5 [K10756]
